Tetrahydrofolate biosynthesis in Pauljensenia hongkongensis

Class: Cofactor biosynthesis. Proteins placed by automatic annotation (unreviewed entries).

Sub-pathway: 7,8-dihydrofolate from 2-amino-4-hydroxy-6-hydroxymethyl-7,8-dihydropteridine diphosphate and 4-aminobenzoate
Step 1 of 2: dihydropteroate synthase (EC 2.5.1.15). Genes: BH719_08295 (A0A1D8B3X8)
  (7,8-dihydropterin-6-yl)methyl diphosphate + 4-aminobenzoate = 7,8-dihydropteroate + diphosphate [RHEA:19949]

Sub-pathway: 5,6,7,8-tetrahydrofolate from 7,8-dihydrofolate
Step 1 of 1: dihydrofolate reductase (EC 1.5.1.3). Genes: BH719_02385 (A0A1D8B161)
  (6S)-5,6,7,8-tetrahydrofolate + NADP(+) = 7,8-dihydrofolate + NADPH + H(+) [RHEA:15009]
